Organism: Trifolium pratense
Source: MapMan bin assignment (PLAZA 5.0)

Genes assigned to this bin (1):
- TPR.G6347

MapMan bin: Photosynthesis > photophosphorylation > chlororespiration > NADH dehydrogenase-like (NDH) complex > subcomplex A > component NdhM
Identifier: 1.1.8.1.2.6
Parent bin: Photosynthesis > photophosphorylation > chlororespiration > NADH dehydrogenase-like (NDH) complex > subcomplex A
